# Teichoic acid biosynthesis - Alicyclobacillus acidoterrestris
KEGG pathway aaco00552
Organism: Alicyclobacillus acidoterrestris (Prokaryotes > Bacteria > Bacilli > Alicyclobacillus)
Genes are placed on KEGG's reference pathway by orthology. The organism may not use every step.
Class: Metabolism > Glycan biosynthesis and metabolism

## Reactions
* di-trans,poly-cis-Undecaprenyl diphosphate => di-trans,poly-cis-Undecaprenyl phosphate. di-trans,poly-cis-Undecaprenyl diphosphate + H2O <=> di-trans,poly-cis-Undecaprenyl phosphate + Orthophosphate (R05627, EC 3.6.1.27). Catalysed by undecaprenyl-diphosphatase: K1I37_04175, K1I37_11495; undecaprenyl-diphosphatase: K1I37_07940, K1I37_12825, K1I37_17170.
* N-Acetyl-alpha-D-glucosaminyl-diphospho-ditrans,octacis-undecaprenol + UDP-N-acetyl-D-mannosamine => N-Acetyl-beta-D-mannosaminyl-(1->4)-N-acetyl-alpha-D-glucosaminyl-diphospho-ditrans,octacis-undecaprenol. UDP-N-acetyl-D-mannosamine + N-Acetyl-alpha-D-glucosaminyl-diphospho-ditrans,octacis-undecaprenol <=> N-Acetyl-beta-D-mannosaminyl-(1->4)-N-acetyl-alpha-D-glucosaminyl-diphospho-ditrans,octacis-undecaprenol + UDP (R06129, EC 2.4.1.187). Catalysed by N-acetylglucosaminyldiphosphoundecaprenol N-acetyl-beta-D-mannosaminyltransferase: K1I37_19595.
* UDP-D-glucose + 1,2-Diacyl-sn-glycerol => beta-Glc-DAG. UDP-D-glucose + 1,2-Diacyl-sn-glycerol <=> UDP + beta-Glc-DAG (R12898, EC 2.4.1.315). Catalysed by processive 1,2-diacylglycerol beta-glucosyltransferase: K1I37_13120, K1I37_13135.
* UDP-D-glucose + beta-Glc-DAG => Glc2-DAG. UDP-D-glucose + beta-Glc-DAG <=> UDP + Glc2-DAG (R12899, EC 2.4.1.315). Catalysed by processive 1,2-diacylglycerol beta-glucosyltransferase: K1I37_13120, K1I37_13135.

## Other genes on the map
* K1I37_12755: LCP family protein [K01005; EC 2.7.8.-]
